Bostr.26527s0471 targets (part 2 of 2)
Boechera stricta, PlantRegMap

Method: promoter motif matches that lie in conserved elements or pass the FunTFBS conservation filter

Targets with a motif in a conserved element, continued:
Bostr.20129s0222, Bostr.20129s0236, Bostr.20129s0255, Bostr.20129s0258, Bostr.20129s0260, Bostr.20129s0261, Bostr.20129s0265, Bostr.20129s0277, Bostr.20129s0295, Bostr.20129s0296, Bostr.20129s0305, Bostr.20129s0323, Bostr.20129s0332, Bostr.20129s0340, Bostr.20129s0344, Bostr.20129s0353, Bostr.20129s0363, Bostr.20129s0371, Bostr.20129s0374, Bostr.20129s0378, Bostr.20129s0396, Bostr.20129s0412, Bostr.20129s0425, Bostr.20129s0447, Bostr.20129s0449,
Bostr.20129s0474, Bostr.20129s0527, Bostr.2021s0013, Bostr.2021s0074, Bostr.2021s0119, Bostr.2021s0132, Bostr.20505s0001, Bostr.20505s0002, Bostr.20505s0003, Bostr.20505s0028, Bostr.20505s0032, Bostr.20505s0040, Bostr.20505s0041, Bostr.20505s0065, Bostr.20505s0068, Bostr.20505s0072, Bostr.20505s0081, Bostr.20505s0097, Bostr.20505s0106, Bostr.20505s0151, Bostr.20505s0158, Bostr.20505s0178, Bostr.20505s0186, Bostr.20903s0002, Bostr.20903s0003,
Bostr.20903s0012, Bostr.20903s0013, Bostr.20903s0019, Bostr.20903s0039, Bostr.20903s0041, Bostr.20903s0055, Bostr.20903s0057, Bostr.20903s0062, Bostr.20903s0063, Bostr.20903s0065, Bostr.20903s0066, Bostr.20903s0088, Bostr.20903s0092, Bostr.20903s0105, Bostr.20903s0113, Bostr.20903s0166, Bostr.20903s0168, Bostr.20910s0007, Bostr.20910s0009, Bostr.20910s0013, Bostr.20910s0015, Bostr.2128s0028, Bostr.2128s0030, Bostr.2128s0032, Bostr.2128s0049,
Bostr.2128s0051, Bostr.2128s0079, Bostr.2128s0082, Bostr.2128s0105, Bostr.21554s0003, Bostr.21554s0004, Bostr.2199s0010, Bostr.2199s0018, Bostr.22157s0003, Bostr.22157s0011, Bostr.22157s0020, Bostr.22157s0023, Bostr.22157s0024, Bostr.22157s0044, Bostr.22157s0071, Bostr.22157s0088, Bostr.22157s0090, Bostr.22157s0097, Bostr.22157s0100, Bostr.22157s0107, Bostr.22157s0146, Bostr.22252s0019, Bostr.22252s0059, Bostr.22252s0067, Bostr.22252s0078,
Bostr.22252s0088, Bostr.22252s0130, Bostr.22252s0158, Bostr.22252s0179, Bostr.22252s0189, Bostr.22252s0210, Bostr.22252s0217, Bostr.22252s0219, Bostr.22252s0222, Bostr.22252s0238, Bostr.22252s0239, Bostr.22252s0246, Bostr.22252s0260, Bostr.22252s0272, Bostr.22252s0281, Bostr.22252s0358, Bostr.22252s0360, Bostr.22252s0366, Bostr.22495s0006, Bostr.22685s0001, Bostr.22685s0004, Bostr.23794s0014, Bostr.23794s0028, Bostr.23794s0040, Bostr.23794s0084,
Bostr.23794s0158, Bostr.23794s0164, Bostr.23794s0229, Bostr.23794s0239, Bostr.23794s0245, Bostr.23794s0247, Bostr.23794s0260, Bostr.23794s0264, Bostr.23794s0295, Bostr.23794s0310, Bostr.23794s0333, Bostr.23794s0362, Bostr.23794s0381, Bostr.23794s0387, Bostr.23794s0404, Bostr.23794s0408, Bostr.23794s0432, Bostr.23794s0449, Bostr.23794s0463, Bostr.23794s0469, Bostr.23794s0483, Bostr.23794s0488, Bostr.23794s0501, Bostr.23794s0536, Bostr.23794s0539,
Bostr.23794s0541, Bostr.23794s0562, Bostr.23794s0587, Bostr.23794s0588, Bostr.23794s0605, Bostr.23794s0635, Bostr.23794s0640, Bostr.23794s0647, Bostr.23794s0652, Bostr.23794s0653, Bostr.23794s0689, Bostr.23794s0691, Bostr.23794s0703, Bostr.23794s0735, Bostr.23794s0753, Bostr.23794s0762, Bostr.23794s0773, Bostr.23794s0779, Bostr.23794s0788, Bostr.23794s0799, Bostr.23794s0806, Bostr.23794s0825, Bostr.23794s0849, Bostr.23794s0867, Bostr.2392s0039,
Bostr.2392s0065, Bostr.23997s0010, Bostr.23997s0021, Bostr.23997s0022, Bostr.23997s0023, Bostr.24399s0057, Bostr.24399s0064, Bostr.24513s0008, Bostr.24513s0034, Bostr.24513s0046, Bostr.24513s0054, Bostr.24513s0058, Bostr.24513s0059, Bostr.24513s0069, Bostr.24513s0071, Bostr.24513s0096, Bostr.24513s0098, Bostr.24513s0139, Bostr.24513s0150, Bostr.24513s0155, Bostr.24513s0186, Bostr.24513s0218, Bostr.25219s0006, Bostr.25219s0011, Bostr.25219s0015,
Bostr.25219s0031, Bostr.25219s0041, Bostr.25219s0065, Bostr.25219s0067, Bostr.25219s0077, Bostr.25219s0085, Bostr.25219s0098, Bostr.25219s0101, Bostr.25219s0103, Bostr.25219s0112, Bostr.25219s0122, Bostr.25219s0129, Bostr.25219s0144, Bostr.25219s0146, Bostr.25219s0171, Bostr.25219s0198, Bostr.25219s0221, Bostr.25219s0223, Bostr.25219s0224, Bostr.25219s0228, Bostr.25219s0248, Bostr.25219s0271, Bostr.25219s0275, Bostr.25219s0285, Bostr.25219s0289,
Bostr.25219s0310, Bostr.25219s0315, Bostr.25219s0367, Bostr.25219s0384, Bostr.25219s0386, Bostr.25219s0397, Bostr.25219s0410, Bostr.25219s0415, Bostr.25219s0423, Bostr.25219s0432, Bostr.25219s0444, Bostr.25219s0446, Bostr.25219s0451, Bostr.25219s0480, Bostr.25219s0490, Bostr.25219s0496, Bostr.25219s0502, Bostr.25219s0503, Bostr.25219s0507, Bostr.25219s0523, Bostr.25375s0003, Bostr.25375s0008, Bostr.25375s0011, Bostr.25463s0010, Bostr.25463s0011,
Bostr.25463s0021, Bostr.25463s0063, Bostr.25463s0142, Bostr.25463s0149, Bostr.25463s0156, Bostr.25463s0177, Bostr.25463s0194, Bostr.25463s0211, Bostr.25463s0212, Bostr.25463s0243, Bostr.25463s0244, Bostr.25463s0245, Bostr.25463s0275, Bostr.25463s0281, Bostr.25463s0284, Bostr.25463s0334, Bostr.25463s0377, Bostr.25463s0385, Bostr.25463s0395, Bostr.25463s0414, Bostr.25463s0425, Bostr.25494s0003, Bostr.25494s0005, Bostr.25494s0037, Bostr.25494s0043,
Bostr.25494s0047, Bostr.25494s0048, Bostr.25494s0049, Bostr.25494s0054, Bostr.25542s0032, Bostr.25542s0033, Bostr.25542s0045, Bostr.25542s0079, Bostr.25542s0087, Bostr.25542s0099, Bostr.25542s0102, Bostr.25542s0106, Bostr.25542s0107, Bostr.25542s0116, Bostr.25542s0141, Bostr.25542s0159, Bostr.25542s0190, Bostr.25542s0200, Bostr.25542s0218, Bostr.25542s0219, Bostr.25542s0234, Bostr.25542s0238, Bostr.25542s0240, Bostr.25570s0007, Bostr.2570s0023,
Bostr.2570s0032, Bostr.2570s0048, Bostr.2570s0058, Bostr.2570s0078, Bostr.2570s0082, Bostr.2570s0090, Bostr.2570s0122, Bostr.2570s0161, Bostr.2570s0215, Bostr.2570s0223, Bostr.2570s0225, Bostr.2570s0229, Bostr.2570s0234, Bostr.2570s0268, Bostr.2570s0278, Bostr.2570s0279, Bostr.2570s0288, Bostr.2570s0307, Bostr.25849s0011, Bostr.25993s0017, Bostr.25993s0038, Bostr.25993s0059, Bostr.25993s0074, Bostr.25993s0082, Bostr.25993s0095,
Bostr.25993s0105, Bostr.25993s0117, Bostr.25993s0138, Bostr.25993s0146, Bostr.25993s0170, Bostr.25993s0171, Bostr.25993s0174, Bostr.25993s0184, Bostr.25993s0208, Bostr.25993s0223, Bostr.25993s0224, Bostr.25993s0227, Bostr.25993s0228, Bostr.25993s0232, Bostr.25993s0233, Bostr.25993s0236, Bostr.25993s0241, Bostr.25993s0245, Bostr.25993s0256, Bostr.25993s0268, Bostr.25993s0282, Bostr.25993s0290, Bostr.25993s0321, Bostr.25993s0328, Bostr.25993s0361,
Bostr.25993s0371, Bostr.25993s0372, Bostr.25993s0396, Bostr.25993s0412, Bostr.25993s0438, Bostr.25993s0446, Bostr.25993s0456, Bostr.25993s0459, Bostr.25993s0503, Bostr.25993s0514, Bostr.25993s0525, Bostr.25993s0531, Bostr.25993s0532, Bostr.25993s0538, Bostr.25993s0539, Bostr.25993s0555, Bostr.25993s0556, Bostr.25993s0559, Bostr.25993s0601, Bostr.2618s0026, Bostr.2618s0027, Bostr.2618s0061, Bostr.2618s0062, Bostr.26326s0062, Bostr.26326s0083,
Bostr.26326s0093, Bostr.26326s0094, Bostr.26326s0139, Bostr.26326s0140, Bostr.26326s0145, Bostr.26326s0153, Bostr.26527s0003, Bostr.26527s0004, Bostr.26527s0052, Bostr.26527s0067, Bostr.26527s0071, Bostr.26527s0080, Bostr.26527s0087, Bostr.26527s0089, Bostr.26527s0093, Bostr.26527s0114, Bostr.26527s0125, Bostr.26527s0151, Bostr.26527s0162, Bostr.26527s0175, Bostr.26527s0192, Bostr.26527s0244, Bostr.26527s0277, Bostr.26527s0279, Bostr.26527s0281,
Bostr.26527s0283, Bostr.26527s0313, Bostr.26527s0340, Bostr.26527s0353, Bostr.26527s0354, Bostr.26527s0362, Bostr.26527s0381, Bostr.26527s0397, Bostr.26527s0417, Bostr.26527s0429, Bostr.26527s0431, Bostr.26527s0437, Bostr.26613s0004, Bostr.26675s0036, Bostr.26675s0042, Bostr.26675s0048, Bostr.26675s0066, Bostr.26675s0076, Bostr.26675s0129, Bostr.26675s0130, Bostr.26675s0133, Bostr.26675s0148, Bostr.26675s0172, Bostr.26675s0178, Bostr.26675s0191,
Bostr.26675s0208, Bostr.26675s0212, Bostr.26675s0236, Bostr.26675s0237, Bostr.26675s0250, Bostr.26675s0271, Bostr.26675s0276, Bostr.26675s0277, Bostr.26675s0285, Bostr.26675s0299, Bostr.26675s0322, Bostr.26675s0332, Bostr.26675s0338, Bostr.26675s0352, Bostr.26675s0353, Bostr.26675s0385, Bostr.26675s0387, Bostr.26675s0394, Bostr.26675s0404, Bostr.26675s0409, Bostr.26675s0425, Bostr.26675s0449, Bostr.26833s0009, Bostr.26833s0010, Bostr.26833s0026,
Bostr.26833s0039, Bostr.26833s0070, Bostr.26833s0078, Bostr.26833s0082, Bostr.26833s0089, Bostr.26833s0104, Bostr.26833s0117, Bostr.26833s0129, Bostr.26833s0137, Bostr.26833s0159, Bostr.26833s0174, Bostr.26833s0186, Bostr.26833s0192, Bostr.26833s0214, Bostr.26833s0226, Bostr.26833s0237, Bostr.26833s0238, Bostr.26833s0276, Bostr.26833s0277, Bostr.26833s0292, Bostr.26833s0310, Bostr.26833s0336, Bostr.26833s0346, Bostr.26833s0368, Bostr.26833s0388,
Bostr.26833s0389, Bostr.26833s0399, Bostr.26833s0415, Bostr.26833s0422, Bostr.26833s0454, Bostr.26833s0455, Bostr.26833s0467, Bostr.26833s0477, Bostr.26833s0517, Bostr.26833s0530, Bostr.26833s0531, Bostr.26833s0538, Bostr.26833s0540, Bostr.26833s0549, Bostr.26833s0558, Bostr.26833s0559, Bostr.26833s0560, Bostr.26833s0571, Bostr.26833s0588, Bostr.26833s0595, Bostr.26833s0609, Bostr.26833s0612, Bostr.26833s0625, Bostr.26833s0638, Bostr.26833s0639,
Bostr.26833s0653, Bostr.26833s0659, Bostr.26833s0664, Bostr.26833s0674, Bostr.26833s0677, Bostr.26833s0687, Bostr.26833s0706, Bostr.26833s0718, Bostr.26833s0729, Bostr.26833s0736, Bostr.26833s0737, Bostr.26833s0801, Bostr.26833s0821, Bostr.26833s0838, Bostr.26833s0850, Bostr.26833s0851, Bostr.26833s0881, Bostr.26833s0886, Bostr.26833s0889, Bostr.26833s0893, Bostr.26833s0900, Bostr.26833s0905, Bostr.26833s0934, Bostr.26833s0940, Bostr.26833s0949,
Bostr.26833s0957, Bostr.26833s0966, Bostr.26833s0969, Bostr.26833s0977, Bostr.26833s0979, Bostr.26959s0036, Bostr.26959s0049, Bostr.26959s0053, Bostr.26959s0054, Bostr.26959s0061, Bostr.26959s0085, Bostr.26959s0107, Bostr.26959s0122, Bostr.26959s0124, Bostr.26959s0132, Bostr.26959s0156, Bostr.26959s0160, Bostr.26959s0186, Bostr.26959s0243, Bostr.26959s0287, Bostr.26959s0291, Bostr.26959s0305, Bostr.26959s0307, Bostr.26959s0331, Bostr.26959s0359,
Bostr.26959s0368, Bostr.26959s0410, Bostr.26959s0417, Bostr.27895s0019, Bostr.27895s0034, Bostr.27895s0037, Bostr.27895s0039, Bostr.27895s0050, Bostr.27895s0052, Bostr.27895s0074, Bostr.27895s0086, Bostr.27895s0094, Bostr.27895s0116, Bostr.27895s0119, Bostr.27895s0154, Bostr.27895s0157, Bostr.27895s0164, Bostr.27895s0173, Bostr.27991s0015, Bostr.27991s0030, Bostr.27991s0031, Bostr.27991s0043, Bostr.27991s0046, Bostr.27991s0049, Bostr.27991s0064,
Bostr.27991s0089, Bostr.27991s0094, Bostr.27991s0095, Bostr.27991s0113, Bostr.27991s0114, Bostr.27991s0123, Bostr.27991s0126, Bostr.27991s0158, Bostr.27991s0164, Bostr.27991s0192, Bostr.27991s0213, Bostr.28243s0008, Bostr.28243s0026, Bostr.28243s0040, Bostr.28243s0050, Bostr.28243s0052, Bostr.28243s0069, Bostr.28625s0006, Bostr.28625s0009, Bostr.28625s0030, Bostr.28625s0038, Bostr.28625s0039, Bostr.28625s0057, Bostr.28625s0098, Bostr.28625s0102,
Bostr.28625s0103, Bostr.28625s0126, Bostr.28625s0166, Bostr.28625s0239, Bostr.28625s0259, Bostr.28625s0274, Bostr.28625s0276, Bostr.28625s0288, Bostr.28625s0309, Bostr.28625s0318, Bostr.2902s0010, Bostr.2902s0019, Bostr.2902s0023, Bostr.2902s0026, Bostr.2902s0032, Bostr.2902s0035, Bostr.2902s0043, Bostr.2902s0044, Bostr.2902s0050, Bostr.2902s0064, Bostr.2902s0066, Bostr.2902s0086, Bostr.2902s0093, Bostr.2902s0115, Bostr.2902s0128,
Bostr.2902s0136, Bostr.2902s0148, Bostr.2902s0152, Bostr.2902s0157, Bostr.2902s0160, Bostr.2902s0161, Bostr.2902s0193, Bostr.2902s0206, Bostr.2902s0211, Bostr.2902s0228, Bostr.2902s0231, Bostr.2902s0236, Bostr.2902s0244, Bostr.2902s0262, Bostr.2902s0282, Bostr.2902s0293, Bostr.2902s0295, Bostr.2902s0304, Bostr.2902s0313, Bostr.2902s0326, Bostr.2902s0327, Bostr.2902s0340, Bostr.2902s0353, Bostr.2902s0390, Bostr.2902s0391,
Bostr.2902s0392, Bostr.2902s0397, Bostr.29044s0013, Bostr.29044s0068, Bostr.29044s0082, Bostr.29044s0109, Bostr.29223s0039, Bostr.29223s0040, Bostr.29223s0050, Bostr.29223s0088, Bostr.29223s0134, Bostr.29223s0167, Bostr.29223s0193, Bostr.29223s0194, Bostr.29223s0196, Bostr.29246s0014, Bostr.29268s0011, Bostr.29505s0021, Bostr.29505s0040, Bostr.29514s0005, Bostr.29514s0035, Bostr.29514s0066, Bostr.29827s0012, Bostr.29827s0013, Bostr.29827s0016,
Bostr.29827s0018, Bostr.29827s0056, Bostr.29827s0058, Bostr.29827s0059, Bostr.29827s0119, Bostr.29827s0120, Bostr.29827s0123, Bostr.29827s0126, Bostr.29827s0145, Bostr.29827s0147, Bostr.29827s0167, Bostr.29827s0183, Bostr.29827s0213, Bostr.29827s0236, Bostr.29827s0238, Bostr.29827s0247, Bostr.29827s0255, Bostr.29827s0281, Bostr.2983s0006, Bostr.2983s0050, Bostr.2983s0114, Bostr.2983s0119, Bostr.2983s0120, Bostr.2983s0127, Bostr.2983s0131,
Bostr.2983s0132, Bostr.2983s0142, Bostr.2983s0154, Bostr.2983s0160, Bostr.2983s0169, Bostr.2983s0171, Bostr.2983s0172, Bostr.2983s0174, Bostr.2983s0188, Bostr.2983s0190, Bostr.2983s0194, Bostr.30057s0070, Bostr.30057s0104, Bostr.30275s0055, Bostr.30275s0060, Bostr.30275s0061, Bostr.30275s0062, Bostr.30275s0086, Bostr.30275s0102, Bostr.30275s0105, Bostr.30275s0117, Bostr.30275s0122, Bostr.30275s0162, Bostr.30275s0163, Bostr.30275s0165,
Bostr.30275s0177, Bostr.30275s0215, Bostr.30275s0229, Bostr.30275s0241, Bostr.30275s0245, Bostr.30275s0259, Bostr.30275s0264, Bostr.30275s0269, Bostr.30275s0275, Bostr.30275s0283, Bostr.30275s0297, Bostr.30275s0299, Bostr.30275s0304, Bostr.30275s0331, Bostr.30275s0335, Bostr.30275s0346, Bostr.30275s0347, Bostr.30275s0351, Bostr.30275s0362, Bostr.30275s0366, Bostr.30275s0368, Bostr.30275s0369, Bostr.30275s0375, Bostr.30275s0385, Bostr.30275s0398,
Bostr.30275s0399, Bostr.30275s0408, Bostr.30275s0416, Bostr.30275s0418, Bostr.30275s0421, Bostr.30275s0438, Bostr.30275s0446, Bostr.30275s0477, Bostr.30275s0484, Bostr.3148s0005, Bostr.3148s0041, Bostr.3148s0053, Bostr.3148s0059, Bostr.3148s0114, Bostr.3148s0148, Bostr.3148s0155, Bostr.3148s0238, Bostr.3279s0007, Bostr.3279s0020, Bostr.3288s0006, Bostr.3288s0008, Bostr.3288s0030, Bostr.3288s0042, Bostr.3288s0048, Bostr.3288s0059,
Bostr.3288s0079, Bostr.3288s0080, Bostr.3288s0133, Bostr.3288s0144, Bostr.3288s0154, Bostr.3288s0156, Bostr.3288s0173, Bostr.3288s0189, Bostr.3288s0190, Bostr.3288s0193, Bostr.3288s0198, Bostr.3359s0021, Bostr.3359s0026, Bostr.3359s0031, Bostr.3359s0038, Bostr.3359s0045, Bostr.3359s0047, Bostr.3359s0088, Bostr.3359s0090, Bostr.3359s0115, Bostr.3359s0121, Bostr.3359s0126, Bostr.3359s0134, Bostr.3359s0163, Bostr.3359s0178,
Bostr.3359s0182, Bostr.3640s0002, Bostr.3640s0014, Bostr.3640s0015, Bostr.3640s0039, Bostr.3640s0046, Bostr.3640s0047, Bostr.3640s0048, Bostr.3640s0050, Bostr.3640s0052, Bostr.3640s0089, Bostr.3640s0114, Bostr.3640s0139, Bostr.3640s0153, Bostr.3640s0176, Bostr.3640s0180, Bostr.3751s0005, Bostr.3751s0009, Bostr.3877s0045, Bostr.3877s0047, Bostr.4485s0008, Bostr.4824s0036, Bostr.4824s0047, Bostr.4824s0058, Bostr.4825s0004,
Bostr.4825s0008, Bostr.5022s0015, Bostr.5022s0022, Bostr.5022s0027, Bostr.5022s0030, Bostr.5022s0071, Bostr.5022s0078, Bostr.5022s0084, Bostr.5022s0107, Bostr.5022s0108, Bostr.5022s0138, Bostr.5022s0149, Bostr.5022s0157, Bostr.5224s0011, Bostr.5224s0018, Bostr.5325s0023, Bostr.5325s0026, Bostr.5325s0030, Bostr.5325s0031, Bostr.5325s0032, Bostr.5325s0036, Bostr.5325s0067, Bostr.5325s0116, Bostr.5325s0123, Bostr.5325s0142,
Bostr.5325s0143, Bostr.5342s0018, Bostr.5342s0021, Bostr.5763s0018, Bostr.5763s0030, Bostr.5763s0035, Bostr.5763s0049, Bostr.5763s0051, Bostr.5763s0054, Bostr.5763s0081, Bostr.6192s0012, Bostr.6251s0006, Bostr.6251s0015, Bostr.6251s0028, Bostr.6251s0036, Bostr.6251s0052, Bostr.6251s0054, Bostr.6251s0057, Bostr.6251s0058, Bostr.6251s0061, Bostr.6251s0069, Bostr.6251s0071, Bostr.6251s0079, Bostr.6251s0086, Bostr.6251s0108,
Bostr.6251s0141, Bostr.6251s0157, Bostr.6758s0036, Bostr.6758s0037, Bostr.6758s0044, Bostr.6864s0015, Bostr.6864s0047, Bostr.6864s0048, Bostr.6864s0063, Bostr.6864s0074, Bostr.6864s0081, Bostr.6864s0090, Bostr.6864s0106, Bostr.6864s0108, Bostr.6864s0137, Bostr.6864s0138, Bostr.6864s0157, Bostr.6864s0173, Bostr.6864s0185, Bostr.6864s0201, Bostr.6864s0202, Bostr.6864s0210, Bostr.6864s0212, Bostr.6864s0214, Bostr.6864s0222,
Bostr.6864s0243, Bostr.6864s0245, Bostr.7128s0020, Bostr.7128s0034, Bostr.7128s0047, Bostr.7128s0065, Bostr.7128s0101, Bostr.7128s0113, Bostr.7128s0159, Bostr.7128s0189, Bostr.7128s0276, Bostr.7128s0279, Bostr.7128s0292, Bostr.7128s0295, Bostr.7128s0312, Bostr.7128s0331, Bostr.7128s0359, Bostr.7128s0360, Bostr.7128s0382, Bostr.7128s0391, Bostr.7128s0404, Bostr.7128s0422, Bostr.7128s0426, Bostr.7128s0429, Bostr.7128s0439,
Bostr.7128s0459, Bostr.7128s0473, Bostr.7128s0497, Bostr.7128s0503, Bostr.7128s0528, Bostr.7128s0537, Bostr.7128s0551, Bostr.7128s0552, Bostr.7128s0578, Bostr.7128s0602, Bostr.7128s0607, Bostr.7128s0620, Bostr.7128s0657, Bostr.7128s0660, Bostr.7128s0699, Bostr.7200s0032, Bostr.7200s0045, Bostr.7200s0046, Bostr.7200s0082, Bostr.7200s0135, Bostr.7200s0163, Bostr.7200s0164, Bostr.7200s0175, Bostr.7200s0184, Bostr.7305s0027,
Bostr.7305s0032, Bostr.7305s0079, Bostr.7305s0083, Bostr.7365s0005, Bostr.7365s0006, Bostr.7365s0066, Bostr.7365s0070, Bostr.7867s0004, Bostr.7867s0010, Bostr.7867s0019, Bostr.7867s0039, Bostr.7867s0042, Bostr.7867s0081, Bostr.7867s0089, Bostr.7867s0150, Bostr.7867s0178, Bostr.7867s0224, Bostr.7867s0259, Bostr.7867s0263, Bostr.7867s0272, Bostr.7867s0276, Bostr.7867s0281, Bostr.7867s0283, Bostr.7867s0310, Bostr.7867s0372,
Bostr.7867s0412, Bostr.7867s0427, Bostr.7867s0432, Bostr.7867s0439, Bostr.7867s0449, Bostr.7867s0453, Bostr.7867s0455, Bostr.7867s0457, Bostr.7867s0458, Bostr.7867s0459, Bostr.7867s0462, Bostr.7867s0473, Bostr.7867s0474, Bostr.7867s0479, Bostr.7867s0480, Bostr.7867s0484, Bostr.7867s0495, Bostr.7867s0533, Bostr.7867s0555, Bostr.7867s0557, Bostr.7867s0558, Bostr.7867s0601, Bostr.7867s0622, Bostr.7867s0625, Bostr.7867s0630,
Bostr.7867s0642, Bostr.7867s0645, Bostr.7867s0675, Bostr.7867s0706, Bostr.7867s0707, Bostr.7867s0713, Bostr.7867s0715, Bostr.7867s0722, Bostr.7867s0752, Bostr.7867s0753, Bostr.7867s0762, Bostr.7867s0765, Bostr.7867s0767, Bostr.7867s0768, Bostr.7867s0861, Bostr.7867s0862, Bostr.7867s0864, Bostr.7867s0868, Bostr.7867s0879, Bostr.7867s0895, Bostr.7867s0901, Bostr.7867s0948, Bostr.7867s0983, Bostr.7867s0989, Bostr.7867s0998,
Bostr.7867s1076, Bostr.7867s1110, Bostr.7867s1126, Bostr.7867s1139, Bostr.7867s1144, Bostr.7867s1149, Bostr.7867s1159, Bostr.7867s1169, Bostr.7867s1185, Bostr.7867s1191, Bostr.7867s1195, Bostr.7867s1199, Bostr.7867s1205, Bostr.7867s1242, Bostr.7867s1284, Bostr.7867s1300, Bostr.7867s1319, Bostr.7867s1320, Bostr.7867s1327, Bostr.7867s1332, Bostr.7867s1336, Bostr.7867s1350, Bostr.7867s1351, Bostr.7867s1357, Bostr.7867s1361,
Bostr.7867s1383, Bostr.7867s1384, Bostr.7867s1409, Bostr.7867s1410, Bostr.7867s1413, Bostr.7867s1427, Bostr.7867s1453, Bostr.7867s1476, Bostr.7867s1491, Bostr.7867s1492, Bostr.7867s1495, Bostr.7867s1511, Bostr.7867s1520, Bostr.7867s1531, Bostr.7867s1540, Bostr.7867s1545, Bostr.7867s1578, Bostr.7867s1597, Bostr.7867s1612, Bostr.7867s1619, Bostr.7903s0034, Bostr.7903s0087, Bostr.7903s0091, Bostr.7903s0132, Bostr.7903s0133,
Bostr.7903s0139, Bostr.8111s0002, Bostr.8111s0008, Bostr.8705s0013, Bostr.8819s0006, Bostr.8819s0055, Bostr.8819s0060, Bostr.8819s0081, Bostr.8819s0119, Bostr.8819s0162, Bostr.8819s0164, Bostr.8819s0179, Bostr.9017s0018, Bostr.9017s0029, Bostr.9345s0009, Bostr.9345s0018, Bostr.9345s0024, Bostr.9345s0044, Bostr.9345s0046, Bostr.9345s0049, Bostr.9345s0056, Bostr.9345s0060, Bostr.9345s0072, Bostr.9600s0031, Bostr.9600s0036,
Bostr.9600s0046, Bostr.9638s0030, Bostr.9638s0058, Bostr.9638s0084, Bostr.9638s0093, Bostr.9741s0013
